A KEGG organism pathway
Organism: Pseudochrobactrum sp. XF203 (Prokaryotes > Bacteria > Alphaproteobacteria > Pseudochrobactrum)
Projected from a reference pathway through KEGG orthologs, so not all of it need apply to this organism.

Reactions
- 1-Acyl-sn-glycerol 3-phosphate => Phosphatidate. Phosphatidate + CoA <=> 1-Acyl-sn-glycerol 3-phosphate + Acyl-CoA (R02241, EC 2.3.1.51). Catalysed by 1-acyl-sn-glycerol-3-phosphate acyltransferase: LDL70_14595.
- Glycerol => sn-Glycerol 3-phosphate. ATP + Glycerol <=> ADP + sn-Glycerol 3-phosphate (R00847, EC 2.7.1.30). Catalysed by glycerol kinase: glpK (LDL70_00475).
- Acyl phosphate + sn-Glycerol 3-phosphate => 1-Acyl-sn-glycerol 3-phosphate. Acyl phosphate + sn-Glycerol 3-phosphate <=> 1-Acyl-sn-glycerol 3-phosphate + Orthophosphate (R12241, EC 2.3.1.275). Catalysed by acyl phosphate:glycerol-3-phosphate acyltransferase: plsY (LDL70_06385).
- 1,2-Diacyl-sn-glycerol => Phosphatidate. ATP + 1,2-Diacyl-sn-glycerol <=> ADP + Phosphatidate (R02240, EC 2.7.1.107). Catalysed by diacylglycerol kinase (ATP): LDL70_05635.
- D-Glyceraldehyde <=> D-Glycerate. D-Glyceraldehyde + NAD+ + H2O <=> D-Glycerate + NADH + H+ (R01752, EC 1.2.1.3). Catalysed by aldehyde dehydrogenase (NAD+): LDL70_01495, LDL70_17205, LDL70_17330.
- D-Glycerate => 2-Phospho-D-glycerate. D-Glycerate + ATP <=> 2-Phospho-D-glycerate + ADP (R08572, EC 2.7.1.165). Catalysed by glycerate 2-kinase: LDL70_07165; glycerate 2-kinase: LDL70_16495.
- Acyl-[acyl-carrier protein] => Acyl phosphate. Acyl-[acyl-carrier protein] + Orthophosphate <=> Acyl phosphate + Acyl-carrier protein (R12240, EC 2.3.1.274). Catalysed by phosphate acyltransferase: plsX (LDL70_05130).

The pathway described above: Glycerolipid metabolism - Pseudochrobactrum sp. XF203
KEGG pathway psxf00561
Class: Metabolism > Lipid metabolism
